A KEGG organism pathway
Organism: Corynebacterium silvaticum (Prokaryotes > Bacteria > Actinomycetota > Corynebacterium)
Derived from the reference map by orthology, which does not show that the pathway is active here.

[Reaction sequence 1]
1. alpha-D-Glucose => alpha-D-Glucose 6-phosphate. ATP + alpha-D-Glucose <=> ADP + alpha-D-Glucose 6-phosphate (R01786, EC 2.7.1.2). Catalysed by glucokinase: CBE74_08315. Alternatively: Polyphosphate + alpha-D-Glucose <=> Polyphosphate + alpha-D-Glucose 6-phosphate (R02189, EC 2.7.1.63). Catalysed by polyphosphate glucokinase: CBE74_07100.
2. alpha-D-Glucose 6-phosphate <=> D-Fructose 6-phosphate (R13199, EC 5.3.1.9). Catalysed by glucose-6-phosphate isomerase: CBE74_03990.
3. D-Fructose 6-phosphate => D-Fructose 1,6-bisphosphate. ATP + D-Fructose 6-phosphate <=> ADP + D-Fructose 1,6-bisphosphate (R00756, EC 2.7.1.11). Catalysed by ATP-dependent phosphofructokinase / diphosphate-dependent phosphofructokinase: CBE74_05305.
4. D-Fructose 1,6-bisphosphate <=> Glycerone phosphate + D-Glyceraldehyde 3-phosphate (R01068, EC 4.1.2.13). Catalysed by fructose-bisphosphate aldolase, class II: CBE74_10620.
5. Glycerone phosphate <=> D-Glyceraldehyde 3-phosphate. D-Glyceraldehyde 3-phosphate <=> Glycerone phosphate (R01015, EC 5.3.1.1). Catalysed by triosephosphate isomerase (TIM): CBE74_06595.
6. D-Glyceraldehyde 3-phosphate <=> 3-Phospho-D-glyceroyl phosphate. D-Glyceraldehyde 3-phosphate + Orthophosphate + NAD+ <=> 3-Phospho-D-glyceroyl phosphate + NADH + H+ (R01061, EC 1.2.1.12). Catalysed by glyceraldehyde 3-phosphate dehydrogenase (phosphorylating): CBE74_04265, CBE74_06605.
7. 3-Phospho-D-glyceroyl phosphate <=> 3-Phospho-D-glycerate. ATP + 3-Phospho-D-glycerate <=> ADP + 3-Phospho-D-glyceroyl phosphate (R01512, EC 2.7.2.3). Catalysed by phosphoglycerate kinase: CBE74_06600.
8. 3-Phospho-D-glycerate <=> 2-Phospho-D-glycerate. 2-Phospho-D-glycerate <=> 3-Phospho-D-glycerate (R01518, EC 5.4.2.11). Catalysed by 2,3-bisphosphoglycerate-dependent phosphoglycerate mutase: CBE74_01745.
9. 2-Phospho-D-glycerate <=> Phosphoenolpyruvate. 2-Phospho-D-glycerate <=> Phosphoenolpyruvate + H2O (R00658, EC 4.2.1.11). Catalysed by enolase 1/2/3: CBE74_04375.
10. Phosphoenolpyruvate => Pyruvate. ATP + Pyruvate <=> ADP + Phosphoenolpyruvate (R00200, EC 2.7.1.40). Catalysed by pyruvate kinase: CBE74_07980.

[Reaction sequence 2]
1. Oxaloacetate => Phosphoenolpyruvate. GTP + Oxaloacetate <=> GDP + Phosphoenolpyruvate + CO2 (R00431, EC 4.1.1.32). Catalysed by phosphoenolpyruvate carboxykinase (GTP): CBE74_11070. Alternatively: ITP + Oxaloacetate <=> IDP + Phosphoenolpyruvate + CO2 (R00726, EC 4.1.1.32). Catalysed by phosphoenolpyruvate carboxykinase (GTP): CBE74_11070.
2. Phosphoenolpyruvate <=> 2-Phospho-D-glycerate. Reaction R00658 (CBE74_04375), as in step 9 of reaction sequence 1.
3. 2-Phospho-D-glycerate <=> 3-Phospho-D-glycerate. Reaction R01518 (CBE74_01745), as in step 8 of reaction sequence 1.
4. 3-Phospho-D-glycerate <=> 3-Phospho-D-glyceroyl phosphate. Reaction R01512 (CBE74_06600), as in step 7 of reaction sequence 1.
5. 3-Phospho-D-glyceroyl phosphate <=> D-Glyceraldehyde 3-phosphate. Reaction R01061 (CBE74_04265, CBE74_06605), as in step 6 of reaction sequence 1.
6. D-Glyceraldehyde 3-phosphate <=> Glycerone phosphate. Reaction R01015 (CBE74_06595), as in step 5 of reaction sequence 1.
7. Glycerone phosphate + D-Glyceraldehyde 3-phosphate <=> D-Fructose 1,6-bisphosphate. Reaction R01068 (CBE74_10620), as in step 4 of reaction sequence 1.
8. D-Fructose 1,6-bisphosphate => D-Fructose 6-phosphate. D-Fructose 1,6-bisphosphate + H2O <=> D-Fructose 6-phosphate + Orthophosphate (R00762, EC 3.1.3.11). Catalysed by fructose-1,6-bisphosphatase II: CBE74_04505.

[Reaction sequence 3]
1. Pyruvate + Thiamin diphosphate => 2-(alpha-Hydroxyethyl)thiamine diphosphate. Pyruvate + Thiamin diphosphate <=> 2-(alpha-Hydroxyethyl)thiamine diphosphate + CO2 (R00014, EC 1.2.4.1). Catalysed by pyruvate dehydrogenase E1 component: CBE74_08625.
2. 2-(alpha-Hydroxyethyl)thiamine diphosphate + Enzyme N6-(lipoyl)lysine <=> [Dihydrolipoyllysine-residue acetyltransferase] S-acetyldihydrolipoyllysine + Thiamin diphosphate (R03270, EC 1.2.4.1). Catalysed by pyruvate dehydrogenase E1 component: CBE74_08625.
3. [Dihydrolipoyllysine-residue acetyltransferase] S-acetyldihydrolipoyllysine <=> Acetyl-CoA + Enzyme N6-(dihydrolipoyl)lysine. Acetyl-CoA + Enzyme N6-(dihydrolipoyl)lysine <=> CoA + [Dihydrolipoyllysine-residue acetyltransferase] S-acetyldihydrolipoyllysine (R02569, EC 2.3.1.12). Catalysed by pyruvate dehydrogenase E2 component (dihydrolipoyllysine-residue acetyltransferase): CBE74_08410.
- Alternative to steps 1-3: Pyruvate => Acetyl-CoA. Pyruvate + CoA + NAD+ <=> Acetyl-CoA + CO2 + NADH + H+ (R00209, EC 1.2.1.104). Catalysed by pyruvate dehydrogenase E1 component: CBE74_08625; dihydrolipoyl dehydrogenase: CBE74_01655; pyruvate dehydrogenase E2 component (dihydrolipoyllysine-residue acetyltransferase): CBE74_08410.
4. Enzyme N6-(dihydrolipoyl)lysine <=> Enzyme N6-(lipoyl)lysine. Enzyme N6-(dihydrolipoyl)lysine + NAD+ <=> Enzyme N6-(lipoyl)lysine + NADH + H+ (R07618, EC 1.8.1.4). Catalysed by dihydrolipoyl dehydrogenase: CBE74_01655.

[Further reactions]
- beta-D-Glucose => beta-D-Glucose 6-phosphate. ATP + beta-D-Glucose <=> ADP + beta-D-Glucose 6-phosphate (R01600, EC 2.7.1.2). Catalysed by glucokinase: CBE74_08315.
- beta-D-Glucose => beta-D-Glucose 6-phosphate. Polyphosphate + beta-D-Glucose <=> Polyphosphate + beta-D-Glucose 6-phosphate (R02187, EC 2.7.1.63). Catalysed by polyphosphate glucokinase: CBE74_07100.
- alpha-D-Glucose 6-phosphate <=> beta-D-Glucose 6-phosphate (R02739, EC 5.3.1.9). Catalysed by glucose-6-phosphate isomerase: CBE74_03990.
- alpha-D-Glucose 6-phosphate <=> beta-D-Fructose 6-phosphate (R02740, EC 5.3.1.9). Catalysed by glucose-6-phosphate isomerase: CBE74_03990.
- D-Fructose 6-phosphate <=> D-Fructose 1,6-bisphosphate. Diphosphate + D-Fructose 6-phosphate <=> Orthophosphate + D-Fructose 1,6-bisphosphate (R00764, EC 2.7.1.90). Catalysed by ATP-dependent phosphofructokinase / diphosphate-dependent phosphofructokinase: CBE74_05305.
- Acetaldehyde <=> Acetate. Acetaldehyde + NADP+ + H2O <=> Acetate + NADPH + H+ (R00711, EC 1.2.1.-). Catalysed by aldehyde dehydrogenase: CBE74_10825.
- (S)-Lactate <=> Pyruvate. (S)-Lactate + NAD+ <=> Pyruvate + NADH + H+ (R00703, EC 1.1.1.27). Catalysed by L-lactate dehydrogenase: CBE74_01960, CBE74_11325.
- Ethanol <=> Acetaldehyde. Ethanol + NAD+ <=> Acetaldehyde + NADH + H+ (R00754, EC 1.1.1.1). Catalysed by alcohol dehydrogenase, propanol-preferring: CBE74_10820.
- D-Glucose 1-phosphate <=> alpha-D-Glucose 6-phosphate (R00959, EC 5.4.2.2). Catalysed by phosphoglucomutase: CBE74_09570.
- D-Glucose => alpha-D-Glucose 6-phosphate. Protein N(pi)-phospho-L-histidine + D-Glucose <=> Protein histidine + alpha-D-Glucose 6-phosphate (R02738, EC 2.7.1.199). Catalysed by sugar PTS system EIIA component: CBE74_00100, CBE74_00830.
- Salicin => Salicin 6-phosphate. Protein N(pi)-phospho-L-histidine + Salicin <=> Protein histidine + Salicin 6-phosphate (R04394, EC 2.7.1.-). Catalysed by sugar PTS system EIIA component: CBE74_00100, CBE74_00830.
- Arbutin => Arbutin 6-phosphate. Protein N(pi)-phospho-L-histidine + Arbutin <=> Protein histidine + Arbutin 6-phosphate (R05132, EC 2.7.1.-). Catalysed by sugar PTS system EIIA component: CBE74_00100, CBE74_00830.

Name of this pathway: Glycolysis / Gluconeogenesis - Corynebacterium silvaticum
KEGG pathway csil00010
Class: Metabolism > Carbohydrate metabolism

[Modules complete in this genome]
- Glycolysis, core module involving three-carbon compounds (M00002)
- Gluconeogenesis, oxaloacetate => fructose-6P (M00003)
- Glycolysis (Embden-Meyerhof pathway), glucose => pyruvate (M00001)
- Pyruvate oxidation, pyruvate => acetyl-CoA (M00307)
